# Lysosome - Verrucosispora sp. NA02020
KEGG pathway ver04142
Organism: Verrucosispora sp. NA02020 (Prokaryotes > Bacteria > Actinomycetota > Micromonospora)
Genes are placed on KEGG's reference pathway by orthology. The organism may not use every step.
Class: Cellular Processes > Transport and catabolism

[Genes]
  HUT12_25910: beta-N-acetylhexosaminidase [K12373; EC 3.2.1.52]
  HUT12_07445: glycoside hydrolase family 2 protein [K01192; EC 3.2.1.25]
